Dual Incision in GG-NER

Organism: Canis familiaris
Source: Reactome R-CFA-5696400; GO: nucleotide-excision repair (GO:0006289)

Inferred computationally, by protein orthology, from the curated human pathway; names of forms and residue numbers follow that pathway's proteins.

Parent pathway: Global Genome Nucleotide Excision Repair (GG-NER)

Evidence (PubMed): 19279666

Steps in order:

Reaction 1: 5'- incision of DNA by ERCC1:ERCC4 in GG-NER
Equation: GG-NER incision complex:Open bubble dsDNA -> GG-NER incision complex:5'-incised damaged DNA
Takes place in: nucleoplasm
Catalyst: GG-NER incision complex:Open bubble dsDNA, endonuclease activity (active unit: ERCC1:ERCC4)
Where:
  GG-NER incision complex:Open bubble dsDNA = complex of GG-NER pre-incision complex:Open bubble-dsDNA, ERCC1:ERCC4
  GG-NER pre-incision complex:Open bubble-dsDNA = complex of RPA heterotrimer, ERCC5, Open bubble-dsDNA:PAR-UV-DDB:TFIIH Core:XPA:PAR-PARP1, PAR-PARP2:CHD1L
  RPA heterotrimer = complex of RPA3, RPA1, RPA2
  Open bubble-dsDNA:PAR-UV-DDB:TFIIH Core:XPA:PAR-PARP1, PAR-PARP2:CHD1L = complex of PAR-UV-DDB, TFIIH Core, PAR-PARP1,PAR-PARP2 dimers, damaged DNA with open bubble structure, XPA, CHD1L
  PAR-UV-DDB = complex of CUL4, RBX1, DDB1:PAR-DDB2
  CUL4 = any of CUL4A, CUL4B
  DDB1:PAR-DDB2 = complex of DDB1, PAR-DDB2
  PAR-DDB2: with L-glutamyl-5-poly(ADP-ribose)
  TFIIH Core = complex of LOC478089, GTF2H5, GTF2H4, ERCC2, ERCC3, GTF2H1, GTF2H3
  PAR-PARP1,PAR-PARP2 dimers = complex of 2 PAR-PARP1,PAR-PARP2
  PAR-PARP1,PAR-PARP2 = any of PAR-PARP1, PAR-PARP2
  PAR-PARP1: with L-glutamyl-5-poly(ADP-ribose)
  PAR-PARP2: with L-glutamyl-5-poly(ADP-ribose)
  ERCC1:ERCC4 = complex of ERCC4, ERCC1
  GG-NER incision complex:5'-incised damaged DNA = complex of ERCC1:ERCC4, PAR-UV-DDB, damaged DNA with 5' incision, RPA heterotrimer, TFIIH Core, PAR-PARP1,PAR-PARP2 dimers, ERCC5, XPA, CHD1L
Evidence (PubMed): 19279666
Follows, from another pathway: Binding of ERCC1:ERCC4 (ERCC1:XPF) to pre-incision complex in GG-NER (in Formation of Incision Complex in GG-NER)
Followed by: step 2

Reaction 2: DNA polymerases delta, epsilon or kappa bind the GG-NER site
Equation: PCNA homotrimer,MonoUb:K164-PCNA homotrimer + POLD,POLE,POLK + RFC Heteropentamer + GG-NER incision complex:5'-incised damaged DNA -> GG-NER incision complex:5'-incised damaged DNA:(PCNA:POLD,POLE),(MonoUb:K164-PCNA:POLK):RPA:RFC
Takes place in: nucleoplasm
Where:
  PCNA homotrimer,MonoUb:K164-PCNA homotrimer = any of PCNA homotrimer, MonoUb:K164-PCNA homotrimer
  PCNA homotrimer = complex of 3 PCNA
  MonoUb:K164-PCNA homotrimer = complex of MonoUb:K164-PCNA, 2 PCNA
  MonoUb:K164-PCNA = complex of MonoUb-K164-PCNA, Ubiquitin
  MonoUb-K164-PCNA: with ubiquitinylated lysine at 164
  Ubiquitin = any of RPS27A(1-76) homologue A0A8I3NUE4, UBA52(1-76) homologue A0A8I3PFZ3, RPS27A(1-76), UBA52(1-76)
  POLD,POLE,POLK = any of POLD,POLE, POLK
  POLD,POLE = any of DNA Polymerase delta tetramer, DNA polymerase epsilon
  DNA Polymerase delta tetramer = complex of Homologues of POLD4, POLD3, POLD2, Ghost homologue of POLD1
  Homologues of POLD4 = any of POLD4, A0A8I3PSC0
  DNA polymerase epsilon = complex of POLE4, POLE2, POLE3, POLE
  RFC Heteropentamer = complex of RFC2, RFC1, RFC5, RFC3, RFC4
  GG-NER incision complex:5'-incised damaged DNA:(PCNA:POLD,POLE),(MonoUb:K164-PCNA:POLK):RPA:RFC = complex of ERCC1:ERCC4, PAR-UV-DDB, (PCNA:POLD,POLE), (MonoUb:K164-PCNA:POLK):RPA:RFC, damaged DNA with 5' incision, TFIIH Core, PAR-PARP1,PAR-PARP2 dimers, ERCC5, XPA, CHD1L
  (PCNA:POLD,POLE), (MonoUb:K164-PCNA:POLK):RPA:RFC = complex of RFC Heteropentamer, (PCNA:POLD,POLE),(MonoUb:K164-PCNA:POLK), RPA heterotrimer
  (PCNA:POLD,POLE),(MonoUb:K164-PCNA:POLK) = any of PCNA:POLD,POLE, MonoUb:K164-PCNA homotrimer:POLK
  PCNA:POLD,POLE = complex of PCNA homotrimer, POLD,POLE
  MonoUb:K164-PCNA homotrimer:POLK = complex of MonoUb:K164-PCNA homotrimer, POLK
Evidence (PubMed): 18079701, 20227374, 19279666
Followed by: step 3

Reaction 3: 3'-incision of DNA by ERCC5 (XPG) in GG-NER
Equation: GG-NER incision complex:5'-incised damaged DNA:(PCNA:POLD,POLE),(MonoUb:K164-PCNA:POLK):RPA:RFC -> ERCC1:ERCC4 + PAR-UV-DDB + excised DNA fragment with lesion + (PCNA:POLD,POLE), (MonoUb:K164-PCNA:POLK):RPA:RFC:Incised DNA without lesion + TFIIH Core + PAR-PARP1,PAR-PARP2 dimers + ERCC5 + XPA + CHD1L
Takes place in: nucleoplasm
Catalyst: GG-NER incision complex:5'-incised damaged DNA:(PCNA:POLD,POLE),(MonoUb:K164-PCNA:POLK):RPA:RFC, DNA endonuclease activity (active unit: ERCC5)
Where:
  (PCNA:POLD,POLE), (MonoUb:K164-PCNA:POLK):RPA:RFC:Incised DNA without lesion = complex of (PCNA:POLD,POLE), (MonoUb:K164-PCNA:POLK):RPA:RFC, incised DNA without lesion
Evidence (PubMed): 19279666, 21282463
Leads on, in another pathway, to: Repair DNA synthesis of ~27-30 bases long patch by POLD, POLE or POLK in GG-NER (in Gap-filling DNA repair synthesis and ligation in GG-NER)

Participating genes (41): A0A8I3NUE4, A0A8I3PFZ3, A0A8I3PSC0, CHD1L, CUL4A, CUL4B, DDB1, DDB2, ERCC1, ERCC2, ERCC3, ERCC4, ERCC5, GTF2H1, GTF2H3, GTF2H4, GTF2H5, LOC478089, PARP1, PARP2, PCNA, POLD2, POLD3, POLD4, POLE, POLE2, POLE3, POLE4, POLK, RBX1, RFC1, RFC2, RFC3, RFC4, RFC5, RPA1, RPA2, RPA3, RPS27A, UBA52, XPA